Organism: Homo sapiens

Components:
1. SHTN1 (Shootin-1, UniProt A0MZ66)
2. PAFAH1B1 (Platelet-activating factor acetylhydrolase IB subunit beta, UniProt P43034)
3. PAFAH1B2 (Platelet-activating factor acetylhydrolase IB subunit alpha2, UniProt P68402)
4. CGNL1 (Cingulin-like protein 1, UniProt Q0VF96)
5. PAFAH1B3 (Platelet-activating factor acetylhydrolase IB subunit alpha1, UniProt Q15102)
6. DIXDC1 (Dixin, UniProt Q155Q3)
7. FAM124A (Protein FAM124A, UniProt Q86V42)
8. CCSER1 (Serine-rich coiled-coil domain-containing protein 1, UniProt Q9C0I3)
9. NDEL1 (Nuclear distribution protein nudE-like 1, UniProt Q9GZM8)
10. CCSER2 (Serine-rich coiled-coil domain-containing protein 2, UniProt Q9H7U1)
11. NDE1 (Nuclear distribution protein nudE homolog 1, UniProt Q9NXR1)
12. ANKRD26 (Ankyrin repeat domain-containing protein 26, UniProt Q9UPS8)

hu.MAP: huMAP3_13860.1
Evidence: machine learning method evidence used in automatic assertion (ECO:0008004)

Complex: Predicted complex ANKRD26-CCSER1-CCSER2-CGNL1 and others
Complex Portal accession: CPX-19857